Fatty acid biosynthesis - Mycobacterium paraterrae
KEGG pathway mpaa00061
Organism: Mycobacterium paraterrae (Prokaryotes > Bacteria > Actinomycetota > Mycobacterium)
The steps and any description are KEGG's general ones. This genome's genes are matched to them by orthology.
Class: Metabolism > Lipid metabolism

[Fatty acid biosynthesis, elongation (module M00083, complete in this genome)]
Step 1: Acetyl-[acyl-carrier protein] + Malonyl-[acyl-carrier protein] => Acetoacetyl-[acp]. Acetyl-[acyl-carrier protein] + Malonyl-[acyl-carrier protein] <=> Acetoacetyl-[acp] + CO2 + Acyl-carrier protein (R04355, EC 2.3.1.-). Catalysed by fatty acid synthase, bacteria type: MKK62_07985.
Step 2: Acetoacetyl-[acp] <=> (3R)-3-Hydroxybutanoyl-[acyl-carrier protein]. (3R)-3-Hydroxybutanoyl-[acyl-carrier protein] + NADP+ <=> Acetoacetyl-[acp] + NADPH + H+ (R04533, EC 1.1.1.100, 2.3.1.-). Catalysed by 3-oxoacyl-[acyl-carrier protein] reductase: MKK62_01590, MKK62_02880, MKK62_03695, MKK62_03765, fabG (MKK62_07570), MKK62_09455, MKK62_22970, MKK62_25025, MKK62_25800, MKK62_25815, MKK62_25835; fatty acid synthase, bacteria type: MKK62_07985.
Step 3: (3R)-3-Hydroxybutanoyl-[acyl-carrier protein] <=> But-2-enoyl-[acyl-carrier protein]. (3R)-3-Hydroxybutanoyl-[acyl-carrier protein] <=> But-2-enoyl-[acyl-carrier protein] + H2O (R04428, EC 2.3.1.-). Catalysed by fatty acid synthase, bacteria type: MKK62_07985.
Step 4: But-2-enoyl-[acyl-carrier protein] <=> Butyryl-[acp]. Butyryl-[acp] + NAD+ <=> But-2-enoyl-[acyl-carrier protein] + NADH + H+ (R04429, EC 1.3.1.9, 2.3.1.-). Catalysed by enoyl-[acyl-carrier protein] reductase II: MKK62_24390; fatty acid synthase, bacteria type: MKK62_07985.
Step 5: Butyryl-[acp] + Malonyl-[acyl-carrier protein] => 3-Oxohexanoyl-[acp]. Butyryl-[acp] + Malonyl-[acyl-carrier protein] <=> 3-Oxohexanoyl-[acp] + CO2 + Acyl-carrier protein (R04952, EC 2.3.1.-). Catalysed by fatty acid synthase, bacteria type: MKK62_07985.
Step 6: 3-Oxohexanoyl-[acp] <=> (3R)-3-Hydroxyhexanoyl-[acyl-carrier protein]. (3R)-3-Hydroxyhexanoyl-[acyl-carrier protein] + NADP+ <=> 3-Oxohexanoyl-[acp] + NADPH + H+ (R04953, EC 1.1.1.100, 2.3.1.-). Catalysed by 3-oxoacyl-[acyl-carrier protein] reductase: MKK62_01590, MKK62_02880, MKK62_03695, MKK62_03765, fabG, MKK62_09455, MKK62_22970, MKK62_25025, MKK62_25800, MKK62_25815, MKK62_25835; fatty acid synthase, bacteria type: MKK62_07985.
Step 7: (3R)-3-Hydroxyhexanoyl-[acyl-carrier protein] <=> trans-Hex-2-enoyl-[acp]. (3R)-3-Hydroxyhexanoyl-[acyl-carrier protein] <=> trans-Hex-2-enoyl-[acp] + H2O (R04954, EC 2.3.1.-). Catalysed by fatty acid synthase, bacteria type: MKK62_07985.
Step 8: trans-Hex-2-enoyl-[acp] <=> Hexanoyl-[acp]. Hexanoyl-[acp] + NAD+ <=> trans-Hex-2-enoyl-[acp] + NADH + H+ (R04955, EC 1.3.1.9, 2.3.1.-). Catalysed by enoyl-[acyl-carrier protein] reductase II: MKK62_24390; fatty acid synthase, bacteria type: MKK62_07985.
Step 9: Hexanoyl-[acp] + Malonyl-[acyl-carrier protein] => 3-Oxooctanoyl-[acp]. Hexanoyl-[acp] + Malonyl-[acyl-carrier protein] <=> 3-Oxooctanoyl-[acp] + CO2 + Acyl-carrier protein (R04957, EC 2.3.1.-). Catalysed by fatty acid synthase, bacteria type: MKK62_07985.
Step 10: 3-Oxooctanoyl-[acp] <=> (3R)-3-Hydroxyoctanoyl-[acyl-carrier protein]. (3R)-3-Hydroxyoctanoyl-[acyl-carrier protein] + NADP+ <=> 3-Oxooctanoyl-[acp] + NADPH + H+ (R04536, EC 1.1.1.100, 2.3.1.-). Catalysed by 3-oxoacyl-[acyl-carrier protein] reductase: MKK62_01590, MKK62_02880, MKK62_03695, MKK62_03765, fabG, MKK62_09455, MKK62_22970, MKK62_25025, MKK62_25800, MKK62_25815, MKK62_25835; fatty acid synthase, bacteria type: MKK62_07985.
Step 11: (3R)-3-Hydroxyoctanoyl-[acyl-carrier protein] <=> trans-Oct-2-enoyl-[acp]. (3R)-3-Hydroxyoctanoyl-[acyl-carrier protein] <=> trans-Oct-2-enoyl-[acp] + H2O (R04537, EC 2.3.1.-). Catalysed by fatty acid synthase, bacteria type: MKK62_07985.
Step 12: trans-Oct-2-enoyl-[acp] <=> Octanoyl-[acp]. Octanoyl-[acp] + NAD+ <=> trans-Oct-2-enoyl-[acp] + NADH + H+ (R04958, EC 1.3.1.9, 2.3.1.-). Catalysed by enoyl-[acyl-carrier protein] reductase II: MKK62_24390; fatty acid synthase, bacteria type: MKK62_07985.
Step 13: Octanoyl-[acp] + Malonyl-[acyl-carrier protein] => 3-Oxodecanoyl-[acp]. Octanoyl-[acp] + Malonyl-[acyl-carrier protein] <=> 3-Oxodecanoyl-[acp] + CO2 + Acyl-carrier protein (R04960, EC 2.3.1.-). Catalysed by fatty acid synthase, bacteria type: MKK62_07985.
Step 14: 3-Oxodecanoyl-[acp] <=> (3R)-3-Hydroxydecanoyl-[acyl-carrier protein]. (3R)-3-Hydroxydecanoyl-[acyl-carrier protein] + NADP+ <=> 3-Oxodecanoyl-[acp] + NADPH (R04534, EC 1.1.1.100, 2.3.1.-). Catalysed by 3-oxoacyl-[acyl-carrier protein] reductase: MKK62_01590, MKK62_02880, MKK62_03695, MKK62_03765, fabG, MKK62_09455, MKK62_22970, MKK62_25025, MKK62_25800, MKK62_25815, MKK62_25835; fatty acid synthase, bacteria type: MKK62_07985.
Step 15: (3R)-3-Hydroxydecanoyl-[acyl-carrier protein] <=> trans-Dec-2-enoyl-[acp]. (3R)-3-Hydroxydecanoyl-[acyl-carrier protein] <=> trans-Dec-2-enoyl-[acp] + H2O (R04535, EC 2.3.1.-). Catalysed by fatty acid synthase, bacteria type: MKK62_07985.
Step 16: trans-Dec-2-enoyl-[acp] <=> Decanoyl-[acp]. Decanoyl-[acp] + NAD+ <=> trans-Dec-2-enoyl-[acp] + NADH + H+ (R04961, EC 1.3.1.9, 2.3.1.-). Catalysed by enoyl-[acyl-carrier protein] reductase II: MKK62_24390; fatty acid synthase, bacteria type: MKK62_07985.
Step 17: Decanoyl-[acp] + Malonyl-[acyl-carrier protein] => 3-Oxododecanoyl-[acp]. Decanoyl-[acp] + Malonyl-[acyl-carrier protein] <=> 3-Oxododecanoyl-[acp] + CO2 + Acyl-carrier protein (R04963, EC 2.3.1.-). Catalysed by fatty acid synthase, bacteria type: MKK62_07985.
Step 18: 3-Oxododecanoyl-[acp] <=> (3R)-3-Hydroxydodecanoyl-[acyl-carrier protein]. (3R)-3-Hydroxydodecanoyl-[acyl-carrier protein] + NADP+ <=> 3-Oxododecanoyl-[acp] + NADPH + H+ (R04964, EC 1.1.1.100, 2.3.1.-). Catalysed by 3-oxoacyl-[acyl-carrier protein] reductase: MKK62_01590, MKK62_02880, MKK62_03695, MKK62_03765, fabG, MKK62_09455, MKK62_22970, MKK62_25025, MKK62_25800, MKK62_25815, MKK62_25835; fatty acid synthase, bacteria type: MKK62_07985.
Step 19: (3R)-3-Hydroxydodecanoyl-[acyl-carrier protein] <=> trans-Dodec-2-enoyl-[acp]. (3R)-3-Hydroxydodecanoyl-[acyl-carrier protein] <=> trans-Dodec-2-enoyl-[acp] + H2O (R04965, EC 2.3.1.-). Catalysed by fatty acid synthase, bacteria type: MKK62_07985.
Step 20: trans-Dodec-2-enoyl-[acp] <=> Dodecanoyl-[acyl-carrier protein]. Dodecanoyl-[acyl-carrier protein] + NAD+ <=> trans-Dodec-2-enoyl-[acp] + NADH + H+ (R04724, EC 1.3.1.9, 2.3.1.-). Catalysed by enoyl-[acyl-carrier protein] reductase II: MKK62_24390; fatty acid synthase, bacteria type: MKK62_07985.
Step 21: Dodecanoyl-[acyl-carrier protein] + Malonyl-[acyl-carrier protein] => 3-Oxotetradecanoyl-[acp]. Dodecanoyl-[acyl-carrier protein] + Malonyl-[acyl-carrier protein] <=> 3-Oxotetradecanoyl-[acp] + CO2 + Acyl-carrier protein (R04726, EC 2.3.1.-). Catalysed by fatty acid synthase, bacteria type: MKK62_07985.
Step 22: 3-Oxotetradecanoyl-[acp] <=> (3R)-3-Hydroxytetradecanoyl-[acyl-carrier protein]. (3R)-3-Hydroxytetradecanoyl-[acyl-carrier protein] + NADP+ <=> 3-Oxotetradecanoyl-[acp] + NADPH + H+ (R04566, EC 1.1.1.100, 2.3.1.-). Catalysed by 3-oxoacyl-[acyl-carrier protein] reductase: MKK62_01590, MKK62_02880, MKK62_03695, MKK62_03765, fabG, MKK62_09455, MKK62_22970, MKK62_25025, MKK62_25800, MKK62_25815, MKK62_25835; fatty acid synthase, bacteria type: MKK62_07985.
Step 23: (3R)-3-Hydroxytetradecanoyl-[acyl-carrier protein] <=> trans-Tetradec-2-enoyl-[acp]. (3R)-3-Hydroxytetradecanoyl-[acyl-carrier protein] <=> trans-Tetradec-2-enoyl-[acp] + H2O (R04568, EC 2.3.1.-). Catalysed by fatty acid synthase, bacteria type: MKK62_07985.
Step 24: trans-Tetradec-2-enoyl-[acp] <=> Tetradecanoyl-[acp]. Tetradecanoyl-[acp] + NAD+ <=> trans-Tetradec-2-enoyl-[acp] + NADH + H+ (R04966, EC 1.3.1.9, 2.3.1.-). Catalysed by enoyl-[acyl-carrier protein] reductase II: MKK62_24390; fatty acid synthase, bacteria type: MKK62_07985.
Step 25: Tetradecanoyl-[acp] + Malonyl-[acyl-carrier protein] => 3-Oxohexadecanoyl-[acp]. Tetradecanoyl-[acp] + Malonyl-[acyl-carrier protein] <=> 3-Oxohexadecanoyl-[acp] + CO2 + Acyl-carrier protein (R04968, EC 2.3.1.-). Catalysed by fatty acid synthase, bacteria type: MKK62_07985.
Step 26: 3-Oxohexadecanoyl-[acp] <=> (3R)-3-Hydroxypalmitoyl-[acyl-carrier protein]. (3R)-3-Hydroxypalmitoyl-[acyl-carrier protein] + NADP+ <=> 3-Oxohexadecanoyl-[acp] + NADPH + H+ (R04543, EC 1.1.1.100, 2.3.1.-). Catalysed by 3-oxoacyl-[acyl-carrier protein] reductase: MKK62_01590, MKK62_02880, MKK62_03695, MKK62_03765, fabG, MKK62_09455, MKK62_22970, MKK62_25025, MKK62_25800, MKK62_25815, MKK62_25835; fatty acid synthase, bacteria type: MKK62_07985.
Step 27: (3R)-3-Hydroxypalmitoyl-[acyl-carrier protein] <=> trans-Hexadec-2-enoyl-[acp]. (3R)-3-Hydroxypalmitoyl-[acyl-carrier protein] <=> trans-Hexadec-2-enoyl-[acp] + H2O (R04544, EC 2.3.1.-). Catalysed by fatty acid synthase, bacteria type: MKK62_07985.
Step 28: trans-Hexadec-2-enoyl-[acp] <=> Hexadecanoyl-[acp]. Hexadecanoyl-[acp] + NAD+ <=> trans-Hexadec-2-enoyl-[acp] + NADH + H+ (R04969, EC 1.3.1.9, 2.3.1.-). Catalysed by enoyl-[acyl-carrier protein] reductase II: MKK62_24390; fatty acid synthase, bacteria type: MKK62_07985.

[Fatty acid biosynthesis, initiation (module M00082, complete in this genome)]
Step 1: Acetyl-CoA <=> Malonyl-CoA. ATP + Acetyl-CoA + HCO3- <=> ADP + Orthophosphate + Malonyl-CoA (R00742, EC 6.4.1.2). Catalysed by acetyl-CoA carboxylase biotin carboxyl carrier protein: MKK62_18380; acetyl-CoA/propionyl-CoA/long-chain acyl-CoA carboxylase, biotin carboxylase, biotin carboxyl carrier protein: MKK62_18805; acetyl-CoA/propionyl-CoA carboxylase carboxyl transferase subunit: MKK62_10050.
Step 2: Malonyl-CoA => Malonyl-[acyl-carrier protein]. Malonyl-CoA + Acyl-carrier protein <=> CoA + Malonyl-[acyl-carrier protein] (R01626, EC 2.3.1.39, 2.3.1.-). Catalysed by [acyl-carrier-protein] S-malonyltransferase: MKK62_10070, MKK62_20305; fatty acid synthase, bacteria type: MKK62_07985.
Step 3: From the substrate of step 1: Acetyl-CoA => Acetyl-[acyl-carrier protein]. Acetyl-CoA + Acyl-carrier protein <=> CoA + Acetyl-[acyl-carrier protein] (R01624, EC 2.3.1.-). Catalysed by fatty acid synthase, bacteria type: MKK62_07985.
Step 4: Acetyl-[acyl-carrier protein] + Malonyl-[acyl-carrier protein] => Acetoacetyl-[acp]. Reaction R04355 (MKK62_07985), as in step 1 of module M00083.
- Alternative to steps 3-4: Acetyl-CoA + Malonyl-[acyl-carrier protein] => Acetoacetyl-[acp]. Acetyl-CoA + Malonyl-[acyl-carrier protein] <=> Acetoacetyl-[acp] + CoA + CO2 (R10707, EC 2.3.1.180). Catalysed by 3-oxoacyl-[acyl-carrier-protein] synthase III: MKK62_19810.

[Further reactions]
- Hexadecanoic acid => Palmitoyl-CoA. ATP + Hexadecanoic acid + CoA <=> AMP + Palmitoyl-CoA + Diphosphate (R01280, EC 6.2.1.3). Catalysed by long-chain-fatty-acid---CoA ligase: MKK62_09700, fadD4 (MKK62_09820), MKK62_10480, MKK62_24075.
- 3-Oxoacyl-[acyl-carrier protein] <=> (3R)-3-Hydroxyacyl-[acyl-carrier protein]. (3R)-3-Hydroxyacyl-[acyl-carrier protein] + NADP+ <=> 3-Oxoacyl-[acyl-carrier protein] + NADPH + H+ (R02767, EC 1.1.1.100). Catalysed by 3-oxoacyl-[acyl-carrier protein] reductase: MKK62_01590, MKK62_02880, MKK62_03695, MKK62_03765, fabG, MKK62_09455, MKK62_22970, MKK62_25025, MKK62_25800, MKK62_25815, MKK62_25835.
- trans-2,3-Dehydroacyl-[acyl-carrier protein] <=> Acyl-[acyl-carrier protein]. Acyl-[acyl-carrier protein] + NAD+ <=> trans-2,3-Dehydroacyl-[acyl-carrier protein] + NADH + H+ (R01403, EC 1.3.1.9). Catalysed by enoyl-[acyl-carrier protein] reductase II: MKK62_24390.
- Hexadecanoyl-[acp] + Malonyl-[acyl-carrier protein] => 3-Oxostearoyl-[acp]. Hexadecanoyl-[acp] + Malonyl-[acyl-carrier protein] <=> 3-Oxostearoyl-[acp] + Acyl-carrier protein + CO2 (R07762, EC 2.3.1.-). Catalysed by fatty acid synthase, bacteria type: MKK62_07985.
- 3-Oxostearoyl-[acp] <=> (3R)-3-Hydroxyoctadecanoyl-[acyl-carrier protein]. 3-Oxostearoyl-[acp] + NADPH + H+ <=> (3R)-3-Hydroxyoctadecanoyl-[acyl-carrier protein] + NADP+ (R07763, EC 1.1.1.100, 2.3.1.-). Catalysed by 3-oxoacyl-[acyl-carrier protein] reductase: MKK62_01590, MKK62_02880, MKK62_03695, MKK62_03765, fabG, MKK62_09455, MKK62_22970, MKK62_25025, MKK62_25800, MKK62_25815, MKK62_25835; fatty acid synthase, bacteria type: MKK62_07985.
- (3R)-3-Hydroxyoctadecanoyl-[acyl-carrier protein] <=> (2E)-Octadecenoyl-[acp]. (3R)-3-Hydroxyoctadecanoyl-[acyl-carrier protein] <=> (2E)-Octadecenoyl-[acp] + H2O (R07764, EC 2.3.1.-). Catalysed by fatty acid synthase, bacteria type: MKK62_07985.
- (2E)-Octadecenoyl-[acp] <=> Octadecanoyl-[acyl-carrier protein]. (2E)-Octadecenoyl-[acp] + NADH + H+ <=> Octadecanoyl-[acyl-carrier protein] + NAD+ (R07765, EC 1.3.1.9, 2.3.1.-). Catalysed by enoyl-[acyl-carrier protein] reductase II: MKK62_24390; fatty acid synthase, bacteria type: MKK62_07985.
- Octadecanoyl-[acyl-carrier protein] => Oleoyl-[acyl-carrier protein]. Octadecanoyl-[acyl-carrier protein] + 2 Reduced ferredoxin + Oxygen + 2 H+ <=> Oleoyl-[acyl-carrier protein] + 2 Oxidized ferredoxin + 2 H2O (R03370, EC 1.14.19.2). Catalysed by acyl-[acyl-carrier protein] desaturase: MKK62_03365, MKK62_09300; acyl-[acyl-carrier protein] desaturase: MKK62_05675.
- Hexadecanoyl-[acp] => Hexadecenoyl-[acyl-carrier protein]. Hexadecanoyl-[acp] + 2 Reduced ferredoxin + Oxygen + 2 H+ <=> Hexadecenoyl-[acyl-carrier protein] + 2 Oxidized ferredoxin + 2 H2O (R08161, EC 1.14.19.2). Catalysed by acyl-[acyl-carrier protein] desaturase: MKK62_03365, MKK62_09300; acyl-[acyl-carrier protein] desaturase: MKK62_05675.
- Hexadecanoyl-[acp] => Palmitoyl-CoA. Hexadecanoyl-[acp] + CoA <=> Palmitoyl-CoA + Acyl-carrier protein (R10700, EC 2.3.1.-). Catalysed by fatty acid synthase, bacteria type: MKK62_07985.
- Long-chain fatty acid => Long-chain acyl-CoA. ATP + Long-chain fatty acid + CoA <=> AMP + Diphosphate + Long-chain acyl-CoA (R00390, EC 6.2.1.3). Catalysed by long-chain-fatty-acid---CoA ligase: MKK62_09700, fadD4, MKK62_10480, MKK62_24075.
- Malonyl-CoA + Acetyl-CoA => Long-chain acyl-CoA. Acetyl-CoA + n Malonyl-CoA + n NADPH + n NADH + 2n H+ <=> Long-chain acyl-CoA + n CoA + n CO2 + n NADP+ + n NAD+ + n H2O (R12328, EC 2.3.1.-). Catalysed by fatty acid synthase, bacteria type: MKK62_07985.

[Other genes on the map]
- acpM (MKK62_10065): meromycolate extension acyl carrier protein AcpM [K02078]
- MKK62_26270: acyl carrier protein [K02078]
- MKK62_02460: SDR family oxidoreductase [K28220; EC 1.1.-.-]
- MKK62_09685: SDR family oxidoreductase

[Modules complete in this genome]
- beta-Oxidation, acyl-CoA synthesis (M00086)
- Fatty acid biosynthesis, initiation (M00082)
- Fatty acid biosynthesis, elongation (M00083)
